16bestgem Undaria pinnatifida: D-galactose detoxification
Organism: Undaria pinnatifida
3 reactions and 18 genes.

1. ATP:D-galactose 1-phosphotransferase (GALACTOKIN-RXN)
   α-D-galactopyranose + ATP <-> H+ + α-D-galactose 1-phosphate + ADP  (cytosol)
   Genes: (UNPIN0152CG0240) or (UNPIN0167CG0160) or (UNPIN0013CG0650) or (UNPIN1005CG0120) or (UNPIN0981CG0060 and UNPIN3271CG0020 and UNPIN0157CG0080) or (UNPIN0167CG0160 and UNPIN0152CG0240) or (UNPIN0013CG0660 and UNPIN0013CG0650) or (UNPIN0013CG0660) or (UNPIN0981CG0060) or (UNPIN3271CG0020) or (UNPIN0384CG0090)

2. UTP-monosaccharide-1-phosphate uridylyltransferase (UTPHEXPURIDYLYLTRANS-RXN)
   H+ + α-D-galactose 1-phosphate + UTP <-> UDP-α-D-galactose + diphosphate  (cytosol)
   Genes: (UNPIN0566CG0020) or (UNPIN0434CG0020) or (UNPIN0127CG0190) or (UNPIN0370CG0120) or (UNPIN0013CG0650) or (UNPIN0032CG0700) or (UNPIN0552CG0080) or (UNPIN0370CG0120 and UNPIN0127CG0190)

3. UDPglucose 4-epimerase (UDPGLUCEPIM-RXN)
   UDP-α-D-glucose <-> UDP-α-D-galactose  (cytosol)
   Genes: (UNPIN0434CG0030) or (UNPIN2308CG0020 and UNPIN0139CG0140) or (UNPIN0434CG0030 and UNPIN2308CG0020 and UNPIN0139CG0140)